# Cellular respiration > oxidative phosphorylation > NADH dehydrogenase complex > non-core modules > alpha subcomplex > component NDUFA3/B9

Organism: Glycine max
Source: MapMan bin assignment (MapMan store resource 533)

Genes assigned to this bin (2):
- LOC100785256 (uncharacterized LOC100785256)
- LOC100795854 (uncharacterized LOC100795854)

Identifier: 2.4.1.4.1.3
Parent bin: Cellular respiration > oxidative phosphorylation > NADH dehydrogenase complex > non-core modules > alpha subcomplex
